Pathway: Inositol phosphate metabolism - Actinomadura sp. WMMB 499
KEGG pathway actw00562
Organism: Actinomadura sp. WMMB 499 (Prokaryotes > Bacteria > Actinomycetota > Actinomadura)
Genes are placed on KEGG's reference pathway by orthology. The organism may not use every step.
Class: Metabolism > Carbohydrate metabolism

Reactions:
* 1D-myo-Inositol 3-phosphate => myo-Inositol. 1D-myo-Inositol 3-phosphate + H2O <=> myo-Inositol + Orthophosphate (R01187, EC 3.1.3.25). Catalysed by myo-inositol-1(or 4)-monophosphatase: F7P10_06705.
* Inositol 1-phosphate => myo-Inositol. Inositol 1-phosphate + H2O <=> myo-Inositol + Orthophosphate (R01185, EC 3.1.3.25). Catalysed by myo-inositol-1(or 4)-monophosphatase: F7P10_06705.
* 3-Oxopropanoate => Acetyl-CoA. 3-Oxopropanoate + CoA + NAD+ <=> Acetyl-CoA + CO2 + NADH + H+ (R00705, EC 1.2.1.18, 1.2.1.27). Catalysed by malonate-semialdehyde dehydrogenase (acetylating) / methylmalonate-semialdehyde dehydrogenase: F7P10_02530, F7P10_02930, F7P10_03200.
* 3-Oxopropanoate => Acetyl-CoA. 3-Oxopropanoate + CoA + NADP+ <=> Acetyl-CoA + CO2 + NADPH + H+ (R00706, EC 1.2.1.18). Catalysed by malonate-semialdehyde dehydrogenase (acetylating) / methylmalonate-semialdehyde dehydrogenase: F7P10_02530, F7P10_02930, F7P10_03200.
* Glycerone phosphate => D-Glyceraldehyde 3-phosphate. D-Glyceraldehyde 3-phosphate <=> Glycerone phosphate (R01015, EC 5.3.1.1). Catalysed by triosephosphate isomerase (TIM): F7P10_01450, F7P10_39065.
* myo-Inositol 4-phosphate => myo-Inositol. myo-Inositol 4-phosphate + H2O <=> myo-Inositol + Orthophosphate (R01186, EC 3.1.3.25). Catalysed by myo-inositol-1(or 4)-monophosphatase: F7P10_06705.
* D-Glucose 6-phosphate <=> 1D-myo-Inositol 3-phosphate (R07324, EC 5.5.1.4). Catalysed by myo-inositol-1-phosphate synthase: F7P10_20685.
